Organism: Anaerobacillus arseniciselenatis. Proteins placed by automatic annotation (unreviewed entries).

Member: coproporphyrinogen III oxidase (coproporphyrin-forming) (EC 1.3.3.15). Genes: BKP35_11200 (A0A1S2LH66), BKP35_06665 (A0A1S2LQE5)
  coproporphyrinogen III + 3 O2 = coproporphyrin III + 3 H2O2 [RHEA:43436]
Member: coproporphyrin ferrochelatase (EC 4.99.1.9). Genes: cpfC (BKP35_11205, A0A1S2LIE3)
  Fe-coproporphyrin III + 2 H(+) = coproporphyrin III + Fe(2+) [RHEA:49572]

Pathway: protoheme biosynthesis (porphyrin-containing compound metabolism) in Anaerobacillus arseniciselenatis.
